Organism: Capsicum annuum
Source: MapMan bin assignment (PLAZA 5.0)

Phosphoglucan phosphatase (1):
CAN.G135.32

Phosphoglucan phosphatase (1):
CAN.G287.5

Alpha-amylase-binding scaffold protein (1):
CAN.G544.5

MapMan bin: Carbohydrate metabolism > starch metabolism > degradation > dephosphorylation
Identifier: 3.2.3.2
Parent bin: Carbohydrate metabolism > starch metabolism > degradation
Child terms with annotated genes: Carbohydrate metabolism > starch metabolism > degradation > dephosphorylation > phosphoglucan phosphatase (SEX4) (1); Carbohydrate metabolism > starch metabolism > degradation > dephosphorylation > phosphoglucan phosphatase (LSF2) (1); Carbohydrate metabolism > starch metabolism > degradation > dephosphorylation > alpha-amylase-binding scaffold protein (LSF1) (1)
